Adenosylcobalamin biosynthesis in Longimicrobium terrae

Class: Cofactor biosynthesis. Proteins placed by automatic annotation (unreviewed entries).

Sub-pathway: cob(II)yrinate a,c-diamide from sirohydrochlorin (anaerobic route)
Step 10 of 10: cobyrinate a,c-diamide synthase (glutamine-hydrolyzing) (EC 6.3.5.11). Genes: cbiA (HNQ61_002221, A0A841GXW8)
  cob(II)yrinate + 2 L-glutamine + 2 ATP + 2 H2O = cob(II)yrinate a,c diamide + 2 L-glutamate + 2 ADP + 2 phosphate + 2 H(+) [RHEA:26289]

Sub-pathway: adenosylcobalamin from cob(II)yrinate a,c-diamide
Step 2 of 7: corrinoid adenosyltransferase (EC 2.5.1.17). Genes: HNQ61_002689 (A0A841GZ86)
  2 cob(II)yrinate a,c diamide + reduced [electron-transfer flavoprotein] + 2 ATP = 2 adenosylcob(III)yrinate a,c-diamide + 2 triphosphate + oxidized [electron-transfer flavoprotein] + 3 H(+) [RHEA:11528]
  2 cob(II)alamin + reduced [electron-transfer flavoprotein] + 2 ATP = 2 adenosylcob(III)alamin + 2 triphosphate + oxidized [electron-transfer flavoprotein] + 3 H(+) [RHEA:28671]
Step 7 of 7: adenosylcobinamide-GDP ribazoletransferase (EC 2.7.8.26). Genes: cobS (HNQ61_005239, A0A841H6G3)
  alpha-ribazole + adenosylcob(III)inamide-GDP = adenosylcob(III)alamin + GMP + H(+) [RHEA:16049]
  alpha-ribazole 5'-phosphate + adenosylcob(III)inamide-GDP = adenosylcob(III)alamin 5'-phosphate + GMP + H(+) [RHEA:23560]
